# Protein translocation > chloroplast > thylakoid membrane Sec1 translocation system

Organism: Utricularia gibba
Source: MapMan bin assignment (PLAZA 5.0)

Protein translocation > chloroplast > thylakoid membrane Sec1 translocation system > component SecY1 (1):
- unitig_744.g24132

Protein translocation > chloroplast > thylakoid membrane Sec1 translocation system > component SecE1 (1):
unitig_32.g10818

Identifier: 23.1.5
Parent bin: Protein translocation > chloroplast
Child terms with annotated genes: Protein translocation > chloroplast > thylakoid membrane Sec1 translocation system > component SecY1 (1); Protein translocation > chloroplast > thylakoid membrane Sec1 translocation system > component SecE1 (1)
